Pyridoxal 5'-phosphate salvage in Gongylonema pulchrum

Class: Cofactor metabolism. Proteins placed by automatic annotation (unreviewed entries).

Other members. Genes: GPUH_LOCUS16022 (A0A3P7N772)
